Organism: Segatella salivae DSM 15606. Proteins placed by automatic annotation (unreviewed entries).

Sub-pathway: 3-deoxy-D-manno-octulosonate from D-ribulose 5-phosphate
Step 2 of 3: 3-deoxy-8-phosphooctulonate synthase (EC 2.5.1.55). Genes: kdsA (HMPREF9420_0765, E6MMP7)
  D-arabinose 5-phosphate + phosphoenolpyruvate + H2O = 3-deoxy-alpha-D-manno-2-octulosonate-8-phosphate + phosphate [RHEA:14053]

Pathway: 3-deoxy-D-manno-octulosonate biosynthesis (carbohydrate biosynthesis) in Segatella salivae DSM 15606.
